# VSTM4
Organism: Homo sapiens
Evidence: text mining, prediction, high-throughput screens or automatic expansion of pathway diagrams; not curated as such by hand
Identifier: Q8IW00
Protein name: V-set and transmembrane domain-containing protein 4

Text-mined or predicted regulation:
Transcription factors without a cited paper, each regulates transcription of VSTM4: CTCF, EGR1, ESR1, FOXA1, STAT1, TFAP2C [PAZAR, DoRothEA confidence D]; FOS [HOCOMOCO, PAZAR, DoRothEA confidence C]